Adenosylcobalamin biosynthesis in Hyphomonas polymorpha PS728

Class: Cofactor biosynthesis. Proteins placed by automatic annotation (unreviewed entries).

Sub-pathway: adenosylcobalamin from cob(II)yrinate a,c-diamide
Step 2 of 7: corrinoid adenosyltransferase (EC 2.5.1.17). Genes: HPO_16038 (A0A062VGT1)
  2 cob(II)yrinate a,c diamide + reduced [electron-transfer flavoprotein] + 2 ATP = 2 adenosylcob(III)yrinate a,c-diamide + 2 triphosphate + oxidized [electron-transfer flavoprotein] + 3 H(+) [RHEA:11528]
  2 cob(II)alamin + reduced [electron-transfer flavoprotein] + 2 ATP = 2 adenosylcob(III)alamin + 2 triphosphate + oxidized [electron-transfer flavoprotein] + 3 H(+) [RHEA:28671]
Step 2 of 7: corrinoid adenosyltransferase (EC 2.5.1.17). Genes: HPO_07432 (A0A062VLL5)
  2 cob(II)alamin + reduced [electron-transfer flavoprotein] + 2 ATP = 2 adenosylcob(III)alamin + 2 triphosphate + oxidized [electron-transfer flavoprotein] + 3 H(+) [RHEA:28671]
  2 cob(II)yrinate a,c diamide + reduced [electron-transfer flavoprotein] + 2 ATP = 2 adenosylcob(III)yrinate a,c-diamide + 2 triphosphate + oxidized [electron-transfer flavoprotein] + 3 H(+) [RHEA:11528]
Step 5 of 7: adenosylcobinamide-phosphate guanylyltransferase (EC 2.7.7.62); adenosylcobinamide kinase (EC 2.7.1.156). Genes: HPO_07362 (A0A062V9R0)
  adenosylcob(III)inamide phosphate + GTP + H(+) = adenosylcob(III)inamide-GDP + diphosphate [RHEA:22712]
  adenosylcob(III)inamide + ATP = adenosylcob(III)inamide phosphate + ADP + H(+) [RHEA:15769]
  adenosylcob(III)inamide + GTP = adenosylcob(III)inamide phosphate + GDP + H(+) [RHEA:15765]
Step 7 of 7: adenosylcobinamide-GDP ribazoletransferase (EC 2.7.8.26). Genes: cobS (HPO_07382, A0A062VLK9)
  alpha-ribazole + adenosylcob(III)inamide-GDP = adenosylcob(III)alamin + GMP + H(+) [RHEA:16049]
  alpha-ribazole 5'-phosphate + adenosylcob(III)inamide-GDP = adenosylcob(III)alamin 5'-phosphate + GMP + H(+) [RHEA:23560]

Not placed at a step:
Member: threonine-phosphate decarboxylase (EC 4.1.1.81). Genes: HPO_07367 (A0A062VF96)
  O-phospho-L-threonine + H(+) = (R)-1-aminopropan-2-yl phosphate + CO2 [RHEA:11492]
Other members. Genes: cobD (HPO_07372, A0A062VHN3), cobQ (HPO_07332, A0A062VLK1)
